# Aminoacyl-tRNA biosynthesis - Paraburkholderia bonniea
KEGG pathway pbon00970
Organism: Paraburkholderia bonniea (Prokaryotes > Bacteria > Betaproteobacteria > Paraburkholderia)
The steps and any description are KEGG's general ones. This genome's genes are matched to them by orthology.
Class: Genetic Information Processing > Translation

[Reactions]
* L-Tyrosine => L-Tyrosyl-tRNA(Tyr). ATP + L-Tyrosine + tRNA(Tyr) <=> AMP + Diphosphate + L-Tyrosyl-tRNA(Tyr) (R02918, EC 6.1.1.1). Catalysed by tyrosyl-tRNA synthetase: tyrS (QS306_12090).
* L-Alanine => L-Alanyl-tRNA. ATP + L-Alanine + tRNA(Ala) <=> AMP + Diphosphate + L-Alanyl-tRNA (R03038, EC 6.1.1.7). Catalysed by alanyl-tRNA synthetase: alaS (QS306_05285).
* L-Arginine => L-Arginyl-tRNA(Arg). ATP + L-Arginine + tRNA(Arg) <=> AMP + Diphosphate + L-Arginyl-tRNA(Arg) (R03646, EC 6.1.1.19). Catalysed by arginyl-tRNA synthetase: argS (QS306_13480).
* L-Asparaginyl-tRNA(Asn) => L-Aspartyl-tRNA(Asn). L-Asparaginyl-tRNA(Asn) + L-Glutamate + Orthophosphate + ADP <=> L-Aspartyl-tRNA(Asn) + L-Glutamine + ATP + H2O (R04212, EC 6.3.5.6). Catalysed by aspartyl-tRNA(Asn)/glutamyl-tRNA(Gln) amidotransferase subunit A: gatA (QS306_00180), QS306_04755, QS306_16375; aspartyl-tRNA(Asn)/glutamyl-tRNA(Gln) amidotransferase subunit B: gatB (QS306_00185); aspartyl-tRNA(Asn)/glutamyl-tRNA(Gln) amidotransferase subunit C: gatC (QS306_00175).
* L-Cysteine => L-Cysteinyl-tRNA(Cys). ATP + L-Cysteine + tRNA(Cys) <=> AMP + Diphosphate + L-Cysteinyl-tRNA(Cys) (R03650, EC 6.1.1.16). Catalysed by cysteinyl-tRNA synthetase: cysS (QS306_06250).
* L-Glutamine => Glutaminyl-tRNA. ATP + L-Glutamine + tRNA(Gln) <=> AMP + Diphosphate + Glutaminyl-tRNA (R03652, EC 6.1.1.18). Catalysed by glutaminyl-tRNA synthetase: QS306_05275.
* Glutaminyl-tRNA => L-Glutamyl-tRNA(Gln). Glutaminyl-tRNA + L-Glutamate + Orthophosphate + ADP <=> L-Glutamyl-tRNA(Gln) + L-Glutamine + ATP + H2O (R03905, EC 6.3.5.7). Catalysed by aspartyl-tRNA(Asn)/glutamyl-tRNA(Gln) amidotransferase subunit A: gatA, QS306_04755, QS306_16375; aspartyl-tRNA(Asn)/glutamyl-tRNA(Gln) amidotransferase subunit B: gatB; aspartyl-tRNA(Asn)/glutamyl-tRNA(Gln) amidotransferase subunit C: gatC.
* Glycine => Glycyl-tRNA(Gly). ATP + Glycine + tRNA(Gly) <=> AMP + Diphosphate + Glycyl-tRNA(Gly) (R03654, EC 6.1.1.14). Catalysed by glycyl-tRNA synthetase alpha chain: glyQ (QS306_03395); glycyl-tRNA synthetase beta chain: glyS (QS306_03390).
* L-Histidine => L-Histidyl-tRNA(His). ATP + L-Histidine + tRNA(His) <=> AMP + Diphosphate + L-Histidyl-tRNA(His) (R03655, EC 6.1.1.21). Catalysed by histidyl-tRNA synthetase: hisS (QS306_06080).
* L-Isoleucine => L-Isoleucyl-tRNA(Ile). ATP + L-Isoleucine + tRNA(Ile) <=> AMP + Diphosphate + L-Isoleucyl-tRNA(Ile) (R03656, EC 6.1.1.5). Catalysed by isoleucyl-tRNA synthetase: ileS (QS306_10920).
* L-Leucine => L-Leucyl-tRNA. ATP + L-Leucine + tRNA(Leu) <=> AMP + Diphosphate + L-Leucyl-tRNA (R03657, EC 6.1.1.4). Catalysed by leucyl-tRNA synthetase: leuS (QS306_12255).
* L-Lysine => L-Lysyl-tRNA. ATP + L-Lysine + tRNA(Lys) <=> AMP + Diphosphate + L-Lysyl-tRNA (R03658, EC 6.1.1.6). Catalysed by lysyl-tRNA synthetase, class II: lysS (QS306_05920).
* L-Methionine => L-Methionyl-tRNA. ATP + L-Methionine + tRNA(Met) <=> AMP + Diphosphate + L-Methionyl-tRNA (R03659, EC 6.1.1.10). Catalysed by methionyl-tRNA synthetase: metG (QS306_10450).
* L-Methionyl-tRNA + 10-Formyltetrahydrofolate <=> Tetrahydrofolate + N-Formylmethionyl-tRNA (R03940, EC 2.1.2.9). Catalysed by methionyl-tRNA formyltransferase: fmt (QS306_00095), QS306_07295.
* L-Phenylalanine => L-Phenylalanyl-tRNA(Phe). ATP + L-Phenylalanine + tRNA(Phe) <=> AMP + Diphosphate + L-Phenylalanyl-tRNA(Phe) (R03660, EC 6.1.1.20). Catalysed by phenylalanyl-tRNA synthetase alpha chain: pheS (QS306_06760); phenylalanyl-tRNA synthetase beta chain: pheT (QS306_06765).
* L-Proline => L-Prolyl-tRNA(Pro). ATP + L-Proline + tRNA(Pro) <=> AMP + Diphosphate + L-Prolyl-tRNA(Pro) (R03661, EC 6.1.1.15). Catalysed by prolyl-tRNA synthetase: QS306_12470.
* L-Serine => L-Seryl-tRNA(Ser). ATP + L-Serine + tRNA(Ser) <=> AMP + Diphosphate + L-Seryl-tRNA(Ser) (R03662, EC 6.1.1.11). Catalysed by seryl-tRNA synthetase: serS (QS306_04540).
* L-Threonine => L-Threonyl-tRNA(Thr). ATP + L-Threonine + tRNA(Thr) <=> AMP + Diphosphate + L-Threonyl-tRNA(Thr) (R03663, EC 6.1.1.3). Catalysed by threonyl-tRNA synthetase: thrS (QS306_06740).
* L-Tryptophan => L-Tryptophanyl-tRNA(Trp). ATP + L-Tryptophan + tRNA(Trp) <=> AMP + Diphosphate + L-Tryptophanyl-tRNA(Trp) (R03664, EC 6.1.1.2). Catalysed by tryptophanyl-tRNA synthetase: QS306_06030.
* L-Valine => L-Valyl-tRNA(Val). ATP + L-Valine + tRNA(Val) <=> AMP + Diphosphate + L-Valyl-tRNA(Val) (R03665, EC 6.1.1.9). Catalysed by valyl-tRNA synthetase: QS306_06885.
* L-Aspartate => L-Aspartyl-tRNA(Asp). tRNA(Asp) + L-Aspartate + ATP <=> L-Aspartyl-tRNA(Asp) + Diphosphate + AMP (R05577, EC 6.1.1.12). Catalysed by aspartyl-tRNA synthetase: aspS (QS306_03270).
* L-Glutamate => L-Glutamyl-tRNA(Glu). tRNA(Glu) + L-Glutamate + ATP <=> L-Glutamyl-tRNA(Glu) + Diphosphate + AMP (R05578, EC 6.1.1.17). Catalysed by glutamyl-tRNA synthetase: gltX (QS306_08890).
* L-Serine => L-Seryl-tRNA(Sec). ATP + L-Serine + tRNA(Sec) <=> AMP + Diphosphate + L-Seryl-tRNA(Sec) (R08218, EC 6.1.1.11). Catalysed by seryl-tRNA synthetase: serS.
* L-Seryl-tRNA(Sec) => L-Selenocysteinyl-tRNA(Sec). L-Seryl-tRNA(Sec) + Selenophosphoric acid <=> L-Selenocysteinyl-tRNA(Sec) + Orthophosphate (R08219, EC 2.9.1.1). Catalysed by L-seryl-tRNA(Ser) seleniumtransferase: selA (QS306_14455).

[Other genes on the map]
* QS306_08885: tRNA-Ala [K14218]
* QS306_04640: tRNA-Arg [K14219]
* QS306_10360: tRNA-Asn [K14220]
* QS306_07700: tRNA-Asp [K14221]
* QS306_08865: tRNA-Asp [K14221]
* QS306_08875: tRNA-Asp [K14221]
* QS306_10115: tRNA-Cys [K14222]
* QS306_08870: tRNA-Glu [K14224]
* QS306_04380: tRNA-Gly [K14225]
* QS306_10120: tRNA-Gly [K14225]
* QS306_10125: tRNA-Gly [K14225]
* QS306_02275: tRNA-Ile [K14227]
* QS306_07055: tRNA-Leu [K14228]
* QS306_07060: tRNA-Leu [K14228]
* QS306_16045: tRNA-Leu [K14228]
* QS306_07115: tRNA-Met [K14230]
* QS306_11675: tRNA-Met [K14230]
* QS306_00130: tRNA-Phe [K14231]
* QS306_05210: tRNA-Pro [K14232]
* QS306_06275: tRNA-Ser [K14233]
* QS306_05610: tRNA-Ser [K14233]
* QS306_04545: tRNA-Ser [K14233]
* QS306_04705: tRNA-Thr [K14234]
* QS306_10035: tRNA-Val [K14237]
* QS306_06735: tRNA-Val [K14237]
* QS306_14465: tRNA-Sec [K14238]
